A KEGG organism pathway
Organism: Thauera chlorobenzoica (Prokaryotes > Bacteria > Betaproteobacteria > Thauera)
Projected from a reference pathway through KEGG orthologs, so not all of it need apply to this organism.

[Genes]
  Tchl_0245: DNA polymerase III epsilon subunit [K02342; EC 2.7.7.7]
  Tchl_2803: DNA polymerase III epsilon subunit [K02342; EC 2.7.7.7]
  Tchl_2545: DNA polymerase III epsilon subunit [K02342; EC 2.7.7.7]
  Tchl_0353: DnaQ-like 3'-5' exonuclease domain superfamily protein [K02342; EC 2.7.7.7]
  Tchl_2622: Exonuclease [K02342; EC 2.7.7.7]
  Tchl_2020: DNA polymerase III alpha subunit [K02337; EC 2.7.7.7]
  Tchl_0989: DNA polymerase III subunits gamma and tau [K02343; EC 2.7.7.7]
  Tchl_2345: DNA polymerase III delta prime subunit [K02341; EC 2.7.7.7]
  Tchl_2012: DNA polymerase III delta subunit [K02340; EC 2.7.7.7]
  Tchl_1945: DNA polymerase III chi subunit [K02339; EC 2.7.7.7]
  Tchl_0002: DNA polymerase III beta subunit [K02338; EC 2.7.7.7]
  Tchl_0525: replicative DNA helicase [K02314; EC 5.6.2.3]
  Tchl_2002: DNA primase [K02316; EC 2.7.7.101]
  Tchl_1781: Single-stranded DNA-binding protein [K03111]
  Tchl_2804: Ribonuclease HI [K03469; EC 3.1.26.4]
  Tchl_2758: Ribonuclease HII [K03470; EC 3.1.26.4]
  Tchl_1279: DNA polymerase I [K02335; EC 2.7.7.7]
  Tchl_2779: DNA ligase [K01972; EC 6.5.1.2]

Name of this pathway: DNA replication - Thauera chlorobenzoica
KEGG pathway tcl03030
Class: Genetic Information Processing > Replication and repair
